Folate metabolism in Ochrobactrum anthropi FRAF13
Subsystem of AGORA2 Ochrobactrum anthropi FRAF13, a genome-scale metabolic model of Ochrobactrum anthropi FRAF13, version 2.01. It holds 21 reactions and 18 genes.
Reactions are grouped by the subsystem they have in other AGORA2 strains.

reaction | equation | compartment | EC | gene rule | PMID
ADCS: 4-amino-4-deoxychorismate synthase | chorismate + L-glutamine => 4-amino-4-deoxychorismate + L-glutamate | cytoplasm | 2.6.1.85 | Ochrobactrum_anthropi_FRAF13__.RAST.CDS.1683 or Ochrobactrum_anthropi_FRAF13__.RAST.CDS.1683 or Ochrobactrum_anthropi_FRAF13__.RAST.CDS.3698 | -
ADCL: 4-aminobenzoate synthase | 4-amino-4-deoxychorismate => 4-Aminobenzoate + H+ + Pyruvate | cytoplasm | 4.1.3.38 | Ochrobactrum_anthropi_FRAF13__.RAST.CDS.3697 | -
DHPS: dihydropteroate synthase | 2-Amino-4-hydroxy-6-hydroxymethyl-7,8-dihydropteridine + 4-Aminobenzoate => Dihydropteroate + H2O | cytoplasm | 2.5.1.15 | Ochrobactrum_anthropi_FRAF13__.RAST.CDS.2216 | -
DHFS: dihydrofolate synthase | ATP + Dihydropteroate + L-glutamate => ADP + 7,8-Dihydrofolate + H+ + phosphate | cytoplasm | 6.3.2.12 | Ochrobactrum_anthropi_FRAF13__.RAST.CDS.229 and Ochrobactrum_anthropi_FRAF13__.RAST.CDS.229 | -
DHFOR2: dihydrofolate reductase | 7,8-Dihydrofolate + NADP+ <=> Folate + NADPH | cytoplasm | 1.5.1.3 | Ochrobactrum_anthropi_FRAF13__.RAST.CDS.3361 or Ochrobactrum_anthropi_FRAF13__.RAST.CDS.4039 or Ochrobactrum_anthropi_FRAF13__.RAST.CDS.1886 or Ochrobactrum_anthropi_FRAF13__.RAST.CDS.1325 | -
DHFR: Dihydrofolate Reductase | 7,8-Dihydrofolate + H+ + NADPH <=> NADP+ + 5,6,7,8-Tetrahydrofolate | cytoplasm | 1.5.1.3 | Ochrobactrum_anthropi_FRAF13__.RAST.CDS.3361 or Ochrobactrum_anthropi_FRAF13__.RAST.CDS.4039 or Ochrobactrum_anthropi_FRAF13__.RAST.CDS.1886 or Ochrobactrum_anthropi_FRAF13__.RAST.CDS.1325 | -
FPGS_tm: TetrahydrofolateL-glutamate gamma-ligase (ADP-forming) | ATP + L-glutamate + 5,6,7,8-Tetrahydrofolate => ADP + H+ + phosphate + Tetrahydrofolyl-[Glu](2) | cytoplasm | 6.3.2.17 | Ochrobactrum_anthropi_FRAF13__.RAST.CDS.229 and Ochrobactrum_anthropi_FRAF13__.RAST.CDS.229 | -
FOLD3: dihydropteroate synthase | 2-Amino-4-hydroxy-6-hydroxymethyl-7,8-dihydropteridine diphosphate + 4-Aminobenzoate => Dihydropteroate + Diphosphate | cytoplasm | 2.5.1.15 | Ochrobactrum_anthropi_FRAF13__.RAST.CDS.2216 | -
FPGS7: Folylpolyglutamate Synthetase (10Fthf) | 10-Formyltetrahydrofolate + ATP + 4 L-glutamate => 10-formyltetrahydrofolate-[Glu](5) + ADP + 3 H2O + H+ + phosphate | cytoplasm | 6.3.2.17 | Ochrobactrum_anthropi_FRAF13__.RAST.CDS.229 and Ochrobactrum_anthropi_FRAF13__.RAST.CDS.229 | -
AKP1: alkaline phosphatase (Dihydroneopterin) | 7,8-dihydroneopterin 3-triphosphate(4-) + 3 H2O => Dihydroneopterin + 2 H+ + 3 phosphate | cytoplasm | 3.1.3.1 | Ochrobactrum_anthropi_FRAF13__.RAST.CDS.2977 or Ochrobactrum_anthropi_FRAF13__.RAST.CDS.4306 | -
DHNPA: dihydroneopterin aldolase | Dihydroneopterin => 2-Amino-4-hydroxy-6-hydroxymethyl-7,8-dihydropteridine + glycolaldehyde | cytoplasm | 4.1.2.25 | Ochrobactrum_anthropi_FRAF13__.RAST.CDS.2217 | -
HPPK: 2-amino-4-hydroxy-6-hydroxymethyldihydropteridine diphosphokinase | 2-Amino-4-hydroxy-6-hydroxymethyl-7,8-dihydropteridine + ATP => 2-Amino-4-hydroxy-6-hydroxymethyl-7,8-dihydropteridine diphosphate + AMP + H+ | cytoplasm | 2.7.6.3 | Ochrobactrum_anthropi_FRAF13__.RAST.CDS.2218 | -
FTHFCL: 5-Formethyltetrahydrofolate Cyclo-Ligase | 5-formyltetrahydrofolate(2-) + ATP => ADP + 5,10-Methenyltetrahydrofolate + phosphate | cytoplasm | 6.3.3.2 | Ochrobactrum_anthropi_FRAF13__.RAST.CDS.4169 | -
MTHFC: Methenyltetrahydrofolate Cyclohydrolase | H2O + 5,10-Methenyltetrahydrofolate <=> 10-Formyltetrahydrofolate + H+ | cytoplasm | 3.5.4.9 | Ochrobactrum_anthropi_FRAF13__.RAST.CDS.2901 and Ochrobactrum_anthropi_FRAF13__.RAST.CDS.2901 | -
FTHFD: formyltetrahydrofolate deformylase | 10-Formyltetrahydrofolate + H2O => Formate + H+ + 5,6,7,8-Tetrahydrofolate | cytoplasm | 3.5.1.10 | Ochrobactrum_anthropi_FRAF13__.RAST.CDS.1624 | -
MTHFD: Methylenetetrahydrofolate Dehydrogenase (NADP) | 5,10-Methylenetetrahydrofolate + NADP+ <=> 5,10-Methenyltetrahydrofolate + NADPH | cytoplasm | 1.5.1.5 | Ochrobactrum_anthropi_FRAF13__.RAST.CDS.2901 and Ochrobactrum_anthropi_FRAF13__.RAST.CDS.2901 | -
METFR: methylenetetrahydrofolate reductase NADPH2 | 5-Methyltetrahydrofolate + NADP+ <=> 2 H+ + 5,10-Methylenetetrahydrofolate + NADPH | cytoplasm | 1.5.1.20 | Ochrobactrum_anthropi_FRAF13__.RAST.CDS.1828 | -
r0120: GTP 7, 8-8, 9-Dihydrolase | GTP + H2O => Formamidopyrimidine nucleoside triphosphate | cytoplasm | 3.5.4.16 | Ochrobactrum_anthropi_FRAF13__.RAST.CDS.2266 | -
r0775: Formamidopyrimidine Nucleoside Triphosphate 7, 8-8, 9-Dihydrolase | Formamidopyrimidine nucleoside triphosphate + H2O => 2,5-Diaminopyrimidine nucleoside triphosphate + Formate + H+ | cytoplasm | 3.5.4.16 | Ochrobactrum_anthropi_FRAF13__.RAST.CDS.2266 | -
r0777: GTP 7, 8-8, 9-Dihydrolase | 2,5-Diaminopyrimidine nucleoside triphosphate => 2,5-Diamino-6-(5-triphosphoryl-3,4-trihydroxy-2-oxopentyl)- amino-4-oxopyrimidine | cytoplasm | 3.5.4.16 | Ochrobactrum_anthropi_FRAF13__.RAST.CDS.2266 | -
r0708: 2-Amino-4-Hydroxy-6- (Erythro-1, 2, 3-Trihydroxypropyl) Dihydropteridine Triphosphate 7, 8-8, 9-Dihydrolase | 7,8-dihydroneopterin 3-triphosphate(4-) + H2O => 2,5-Diamino-6-(5-triphosphoryl-3,4-trihydroxy-2-oxopentyl)- amino-4-oxopyrimidine | cytoplasm | 3.5.4.16 | Ochrobactrum_anthropi_FRAF13__.RAST.CDS.2266 | -